Selenium Metabolism (SMP0466322)

Organism: Tatumella ptyseos ATCC 33301
Category: Metabolite Pathway / Metabolic
Propagated by homology from SMP0001908

Description
The selenium metabolism begins with the introduction of selenate and selenite to the cytosol through a sulphate permease system. Once in the cell, selenate can be reduced to selenite through nitrate reductases A and Z. Selenite then interacts with glutathione and 2 hydrogen ions resulting in the release of 2 water molecules, a hydroxide molecule, a glutathione disulfide and a selenodiglutathione. The latter compound then reacts with NADPH+H resulting in the release of a NADP, a glutathione and a glutathioselenol. Glutathiolselenol can then be oxidize resulting in a a glutathiolselenol ion which can then interact with a water molecule resulting in a release of glutathion and selenium Glutathiolselenol can also react with NADPH and hydrogen ion resulting in a release of glutathione, NADP, a hydroxide molecule and a hydrogen selenide. This compound can react in a reversible reaction by being oxidized resulting in a hydrogen selenide ion . This compound can then be phosphorylated by interacting with an ATP and releasing a AMP, a phosphate and a selenophosphate.

Reactions among these elements
1. glutathioselenol => Hydrogen selenide
2. Selenite => Selenic acid
3. Selenic acid + 2 Hydrogen Ion + 2 Electron => Selenite + Water; catalysed by Nitrate Reductase
4. Selenite => Selenodiglutathione
5. Selenodiglutathione => glutathioselenol
6. Selenodiglutathione + Glutathione => Oxidized glutathione + glutathioselenol
7. Selenite + 4 Glutathione + 2 Hydrogen Ion => Selenodiglutathione + Oxidized glutathione + 3 Water

Proteins
Sulfate transport system permease protein cysT; Spermidine/putrescine import ATP-binding protein PotA; Biotin sulfoxide reductase; Nitrate reductase; Oxidoreductase

Genes in the diagram
cysT, potA, cysW, GTPT_0744, GTPT_1860, narJ, narI, nifJ, narB, yeaZ

Compounds and other labels in the diagram
Adenosine monophosphate; Adenosine triphosphate; Electron; Glutathione; glutathioselenium; glutathioselenol; Hydrogen Ion; Hydrogen selenide; hydrogen selenide ion; Hydroxide; NADP; NADPH; Oxidized glutathione; Phosphate; Protein; Selenic acid; Selenite; Selenium; Selenodiglutathione; Selenophosphate; Sulfate; Water